Organism: Rattus norvegicus (translated from human by orthology)

Regulation collected from pathway and interaction resources:
- Signalling regulators without a cited paper, each activates [this gene product]: A6J8I9, A6K7B1, Foxa1, Nfia, Nfic [Wang]
- Foxm1 induces transcription of [this gene product] [ExTRI, NTNU.Curated; PMID 8598458]
- Foxp3 regulates transcription of [this gene product] [HTRIdb; PMID 20554955]
- Nfic induces transcription of [this gene product] [ExTRI, RegNetwork, TRED, TRRUST, DoRothEA confidence A; PMID 8598458]
- Binding partners, no direction known: A6KT01 [HINT, HPRD; PMID 33961781, 9628846, 12492479]

Target: A0A8I6GLL0
Identifier: A0A8I6GLL0